Glycolysis / Gluconeogenesis - Bacteroides parvus
KEGG pathway bhum00010
Organism: Bacteroides parvus (Prokaryotes > Bacteria > Bacteroidota > Bacteroides)
The steps and any description are KEGG's general ones. This genome's genes are matched to them by orthology.
Class: Metabolism > Carbohydrate metabolism

Glycolysis is the process of converting glucose into pyruvate and generating small amounts of ATP (energy) and NADH (reducing power). It is a central pathway that produces important precursor metabolites: six-carbon compounds of glucose-6P and fructose-6P and three-carbon compounds of glycerone-P, glyceraldehyde-3P, glycerate-3P, phosphoenolpyruvate, and pyruvate. Acetyl-CoA, another important precursor metabolite, is produced by oxidative decarboxylation of pyruvate. When the enzyme genes of this pathway are examined in completely sequenced genomes, the reaction steps of three-carbon compounds from glycerone-P to pyruvate form a conserved core module, which is found in almost all organisms and which sometimes contains operon structures in bacterial genomes. Gluconeogenesis is a synthesis pathway of glucose from noncarbohydrate precursors. It is essentially a reversal of glycolysis with minor variations of alternative paths.

## Glycolysis (Embden-Meyerhof pathway), glucose => pyruvate (module M00001, complete in this genome)
1. alpha-D-Glucose => alpha-D-Glucose 6-phosphate. ATP + alpha-D-Glucose <=> ADP + alpha-D-Glucose 6-phosphate (R01786, EC 2.7.1.2). Catalysed by glucokinase: JXR92_000335, JXR92_001755, JXR92_007390, JXR92_016755.
2. alpha-D-Glucose 6-phosphate <=> D-Fructose 6-phosphate (R13199, EC 5.3.1.9). Catalysed by glucose-6-phosphate isomerase: JXR92_017300.
3. D-Fructose 6-phosphate => D-Fructose 1,6-bisphosphate. ATP + D-Fructose 6-phosphate <=> ADP + D-Fructose 1,6-bisphosphate (R00756, EC 2.7.1.11). Catalysed by 6-phosphofructokinase 1: pfkA (JXR92_001415), pfkA (JXR92_017150); ATP-dependent phosphofructokinase / diphosphate-dependent phosphofructokinase: JXR92_004985.
4. D-Fructose 1,6-bisphosphate <=> Glycerone phosphate + D-Glyceraldehyde 3-phosphate (R01068, EC 4.1.2.13). Catalysed by fructose-bisphosphate aldolase, class II: JXR92_009575; fructose-bisphosphate aldolase, class I: JXR92_001435.
5. Glycerone phosphate <=> D-Glyceraldehyde 3-phosphate. D-Glyceraldehyde 3-phosphate <=> Glycerone phosphate (R01015, EC 5.3.1.1). Catalysed by triosephosphate isomerase (TIM): tpiA (JXR92_000405).
6. D-Glyceraldehyde 3-phosphate <=> 3-Phospho-D-glyceroyl phosphate. D-Glyceraldehyde 3-phosphate + Orthophosphate + NAD+ <=> 3-Phospho-D-glyceroyl phosphate + NADH + H+ (R01061, EC 1.2.1.12). Catalysed by glyceraldehyde 3-phosphate dehydrogenase (phosphorylating): gap (JXR92_007885).
7. 3-Phospho-D-glyceroyl phosphate <=> 3-Phospho-D-glycerate. ATP + 3-Phospho-D-glycerate <=> ADP + 3-Phospho-D-glyceroyl phosphate (R01512, EC 2.7.2.3). Catalysed by phosphoglycerate kinase: JXR92_008945.
8. 3-Phospho-D-glycerate <=> 2-Phospho-D-glycerate. 2-Phospho-D-glycerate <=> 3-Phospho-D-glycerate (R01518, EC 5.4.2.11, 5.4.2.12). Catalysed by 2,3-bisphosphoglycerate-dependent phosphoglycerate mutase: gpmA (JXR92_001430), gpmA (JXR92_014190); 2,3-bisphosphoglycerate-independent phosphoglycerate mutase: gpmI (JXR92_002600); 2,3-bisphosphoglycerate-independent phosphoglycerate mutase: JXR92_006560.
9. 2-Phospho-D-glycerate <=> Phosphoenolpyruvate. 2-Phospho-D-glycerate <=> Phosphoenolpyruvate + H2O (R00658, EC 4.2.1.11). Catalysed by enolase 1/2/3: eno (JXR92_009520).
10. Phosphoenolpyruvate => Pyruvate. ATP + Pyruvate <=> ADP + Phosphoenolpyruvate (R00200, EC 2.7.1.40). Catalysed by pyruvate kinase: pyk (JXR92_003210).

## Gluconeogenesis, oxaloacetate => fructose-6P (module M00003, complete in this genome)
1. Oxaloacetate => Phosphoenolpyruvate. ATP + Oxaloacetate <=> ADP + Phosphoenolpyruvate + CO2 (R00341, EC 4.1.1.49). Catalysed by phosphoenolpyruvate carboxykinase (ATP): pckA (JXR92_003135).
2. Phosphoenolpyruvate <=> 2-Phospho-D-glycerate. Reaction R00658 (eno), as in step 9 of module M00001.
3. 2-Phospho-D-glycerate <=> 3-Phospho-D-glycerate. Reaction R01518 (gpmA, gpmI, JXR92_006560), as in step 8 of module M00001.
4. 3-Phospho-D-glycerate <=> 3-Phospho-D-glyceroyl phosphate. Reaction R01512 (JXR92_008945), as in step 7 of module M00001.
5. 3-Phospho-D-glyceroyl phosphate <=> D-Glyceraldehyde 3-phosphate. Reaction R01061 (gap), as in step 6 of module M00001.
6. D-Glyceraldehyde 3-phosphate <=> Glycerone phosphate. Reaction R01015 (tpiA), as in step 5 of module M00001.
7. Glycerone phosphate + D-Glyceraldehyde 3-phosphate <=> D-Fructose 1,6-bisphosphate. Reaction R01068 (JXR92_009575, JXR92_001435), as in step 4 of module M00001.
8. D-Fructose 1,6-bisphosphate => D-Fructose 6-phosphate. D-Fructose 1,6-bisphosphate + H2O <=> D-Fructose 6-phosphate + Orthophosphate (R00762, EC 3.1.3.11). Catalysed by fructose-1,6-bisphosphatase III: JXR92_010520.

## Further reactions
  Pyruvate <=> Acetyl-CoA. 2 Reduced ferredoxin + Acetyl-CoA + CO2 + 2 H+ <=> 2 Oxidized ferredoxin + Pyruvate + CoA (R01196, EC 1.2.7.1, 1.2.7.11). Catalysed by 2-oxoglutarate/2-oxoacid ferredoxin oxidoreductase subunit alpha: JXR92_003090, JXR92_010120; 2-oxoglutarate/2-oxoacid ferredoxin oxidoreductase subunit beta: JXR92_003095, JXR92_010110; pyruvate-ferredoxin/flavodoxin oxidoreductase: nifJ (JXR92_008675).
  Enzyme N6-(dihydrolipoyl)lysine <=> Enzyme N6-(lipoyl)lysine. Enzyme N6-(dihydrolipoyl)lysine + NAD+ <=> Enzyme N6-(lipoyl)lysine + NADH + H+ (R07618, EC 1.8.1.4). Catalysed by dihydrolipoyl dehydrogenase: lpdA (JXR92_004015).
  alpha-D-Glucose <=> beta-D-Glucose (R01602, EC 5.1.3.3). Catalysed by aldose 1-epimerase: JXR92_000965, JXR92_004630, JXR92_010175, JXR92_010190.
  beta-D-Glucose => beta-D-Glucose 6-phosphate. ATP + beta-D-Glucose <=> ADP + beta-D-Glucose 6-phosphate (R01600, EC 2.7.1.2). Catalysed by glucokinase: JXR92_000335, JXR92_001755, JXR92_007390, JXR92_016755.
  alpha-D-Glucose 6-phosphate <=> beta-D-Glucose 6-phosphate (R02739, EC 5.3.1.9). Catalysed by glucose-6-phosphate isomerase: JXR92_017300.
  alpha-D-Glucose 6-phosphate <=> beta-D-Fructose 6-phosphate (R02740, EC 5.3.1.9). Catalysed by glucose-6-phosphate isomerase: JXR92_017300.
  D-Fructose 6-phosphate <=> D-Fructose 1,6-bisphosphate. Diphosphate + D-Fructose 6-phosphate <=> Orthophosphate + D-Fructose 1,6-bisphosphate (R00764, EC 2.7.1.90). Catalysed by diphosphate-dependent phosphofructokinase: JXR92_010035; ATP-dependent phosphofructokinase / diphosphate-dependent phosphofructokinase: JXR92_004985.
  Pyruvate <=> Phosphoenolpyruvate. ATP + Pyruvate + Orthophosphate <=> AMP + Phosphoenolpyruvate + Diphosphate (R00206, EC 2.7.9.1). Catalysed by pyruvate, orthophosphate dikinase: ppdK (JXR92_011235).
  Acetyl-CoA => Acetate. ATP + Acetate + CoA <=> ADP + Acetyl-CoA + Orthophosphate (R00229, EC 6.2.1.13). Catalysed by acetate---CoA ligase (ADP-forming): JXR92_003240.
  Acetate => Acetyl-CoA. ATP + Acetate + CoA <=> AMP + Diphosphate + Acetyl-CoA (R00235, EC 6.2.1.1). Catalysed by acetyl-CoA synthetase: JXR92_001855.
  D-Glucose 1-phosphate => alpha-D-Glucose. D-Glucose 1-phosphate + H2O <=> alpha-D-Glucose + Orthophosphate (R00947, EC 3.1.3.10). Catalysed by glucose-1-phosphatase: JXR92_002720.
  D-Glucose 1-phosphate <=> alpha-D-Glucose 6-phosphate (R00959, EC 5.4.2.2). Catalysed by phosphoglucomutase: JXR92_014495.

## Compounds on the reference map, across all species
Pyruvate; Acetyl-CoA; D-Glucose; Acetate; Oxaloacetate; Thiamin diphosphate; Phosphoenolpyruvate; Acetaldehyde; D-Fructose 6-phosphate; D-Glucose 1-phosphate; Glycerone phosphate; D-Glyceraldehyde 3-phosphate; (S)-Lactate; 3-Phospho-D-glycerate; beta-D-Glucose; 3-Phospho-D-glyceroyl phosphate; alpha-D-Glucose; D-Fructose 1,6-bisphosphate; Ethanol; 2-Phospho-D-glycerate; alpha-D-Glucose 6-phosphate; 2,3-Bisphospho-D-glycerate; beta-D-Glucose 6-phosphate; Salicin; 2-(alpha-Hydroxyethyl)thiamine diphosphate; Arbutin; Arbutin 6-phosphate; Salicin 6-phosphate; Enzyme N6-(lipoyl)lysine; Enzyme N6-(dihydrolipoyl)lysine; [Dihydrolipoyllysine-residue acetyltransferase] S-acetyldihydrolipoyllysine

## Modules complete in this genome
  Glycolysis, core module involving three-carbon compounds (M00002)
  Gluconeogenesis, oxaloacetate => fructose-6P (M00003)
  Glycolysis (Embden-Meyerhof pathway), glucose => pyruvate (M00001)
  Pyruvate oxidation, pyruvate => acetyl-CoA (M00307)

## Related pathways
  Citrate cycle (TCA cycle); Pentose phosphate pathway; Starch and sucrose metabolism; Pyruvate metabolism; Propanoate metabolism; Carbon fixation by Calvin cycle
